Lipid metabolism > sphingolipid biosynthesis > serine C-palmitoyltransferase complex > catalytic subunit LCB1
Aquilegia oxysepala, MapMan bin assignment (PLAZA 5.0)

Identifier: 5.4.1.1
Parent bin: Lipid metabolism > sphingolipid biosynthesis > serine C-palmitoyltransferase complex

Genes assigned to this bin (2):
- Aqoxy2G01411
- Aqoxy4G02974
